Lipid IV(A) biosynthesis in Porphyromonas crevioricanis

Class: Glycolipid biosynthesis. Proteins placed by automatic annotation (unreviewed entries).

Sub-pathway: lipid IV(A) from (3R)-3-hydroxytetradecanoyl-[acyl-carrier-protein] and UDP-N-acetyl-alpha-D-glucosamine
Step 2 of 6: UDP-3-O-acyl-N-acetylglucosamine deacetylase (EC 3.5.1.108); 3-hydroxyacyl-[acyl-carrier-protein] dehydratase (EC 4.2.1.59). Genes: lpxC (NCTC12858_00271, A0A0A2G3E4)
  a UDP-3-O-[(3R)-3-hydroxyacyl]-N-acetyl-alpha-D-glucosamine + H2O = a UDP-3-O-[(3R)-3-hydroxyacyl]-alpha-D-glucosamine + acetate [RHEA:67816]
  a (3R)-hydroxyacyl-[ACP] = a (2E)-enoyl-[ACP] + H2O [RHEA:13097]
Step 6 of 6: tetraacyldisaccharide 4'-kinase (EC 2.7.1.130). Genes: lpxK (NCTC12858_01062, A0A2X4PZ89)
  a lipid A disaccharide + ATP = a lipid IVA + ADP + H(+) [RHEA:67840]
